# Other glycan degradation - Trabulsiella odontotermitis
KEGG pathway toe00511
Organism: Trabulsiella odontotermitis (Prokaryotes > Bacteria > Enterobacteria > Trabulsiella)
Genes are placed on KEGG's reference pathway by orthology. The organism may not use every step.
Class: Metabolism > Glycan biosynthesis and metabolism

Genes:
QMG90_16265: beta-galactosidase [K01190; EC 3.2.1.23]
ebgA (QMG90_18625): beta-galactosidase subunit alpha [K12111; EC 3.2.1.23]
QMG90_18630: beta-galactosidase subunit beta [K12112]
